Peptidoglycan biosynthesis in Paracidovorax konjaci

Class: Cell wall biogenesis. Proteins placed by automatic annotation (unreviewed entries).

Member: D-alanine--D-alanine ligase (EC 6.3.2.4). Genes: ddl (SAMN04489710_107132, A0A1I1VYZ7)
  2 D-alanine + ATP = D-alanyl-D-alanine + ADP + phosphate + H(+) [RHEA:11224]
Member: UDP-N-acetylmuramate dehydrogenase (EC 1.3.1.98). Genes: murB (SAMN04489710_11068, A0A1I1WRU2)
  UDP-N-acetyl-alpha-D-muramate + NADP(+) = UDP-N-acetyl-3-O-(1-carboxyvinyl)-alpha-D-glucosamine + NADPH + H(+) [RHEA:12248]
Member: glutamate racemase (EC 5.1.1.3). Genes: murI (SAMN04489710_11191, A0A1I1X332)
  L-glutamate = D-glutamate [RHEA:12813]
Member: UDP-N-acetylmuramoyl-L-alanine--D-glutamate ligase (EC 6.3.2.9). Genes: murD (SAMN04489710_107136, A0A1I1VST9)
  UDP-N-acetyl-alpha-D-muramoyl-L-alanine + D-glutamate + ATP = UDP-N-acetyl-alpha-D-muramoyl-L-alanyl-D-glutamate + ADP + phosphate + H(+) [RHEA:16429]
Member: UDP-N-acetylglucosamine 1-carboxyvinyltransferase (EC 2.5.1.7). Genes: murA (SAMN04489710_10199, A0A1I1RFY9)
  phosphoenolpyruvate + UDP-N-acetyl-alpha-D-glucosamine = UDP-N-acetyl-3-O-(1-carboxyvinyl)-alpha-D-glucosamine + phosphate [RHEA:18681]
Member: UDP-N-acetylmuramate--L-alanine ligase (EC 6.3.2.8). Genes: murC (SAMN04489710_107133, A0A1I1VS00)
  UDP-N-acetyl-alpha-D-muramate + L-alanine + ATP = UDP-N-acetyl-alpha-D-muramoyl-L-alanine + ADP + phosphate + H(+) [RHEA:23372]
Member: UDP-N-acetylmuramoyl-L-alanyl-D-glutamate--2,6-diaminopimelate ligase (EC 6.3.2.13). Genes: murE (SAMN04489710_107139, A0A1I1VZ60)
  UDP-N-acetyl-alpha-D-muramoyl-L-alanyl-D-glutamate + meso-2,6-diaminopimelate + ATP = UDP-N-acetyl-alpha-D-muramoyl-L-alanyl-gamma-D-glutamyl-meso-2,6-diaminopimelate + ADP + phosphate + H(+) [RHEA:23676]
Member: peptidoglycan glycosyltransferase (EC 2.4.99.28). Genes: SAMN04489710_10167 (A0A1I1RQK9), mrdB (SAMN04489710_107108, A0A1I1VRY4), mtgA (SAMN04489710_107114, A0A1I1VS41), ftsW (SAMN04489710_107135, A0A1I1VXX6), SAMN04489710_109148 (A0A1I1WHI5), SAMN04489710_112128 (A0A1I1XC14)
  [GlcNAc-(1->4)-Mur2Ac(oyl-L-Ala-gamma-D-Glu-L-Lys-D-Ala-D-Ala)](n)-di-trans,octa-cis-undecaprenyl diphosphate + beta-D-GlcNAc-(1->4)-Mur2Ac(oyl-L-Ala-gamma-D-Glu-L-Lys-D-Ala-D-Ala)-di-trans,octa-cis-undecaprenyl diphosphate = [GlcNAc-(1->4)-Mur2Ac(oyl-L-Ala-gamma-D-Glu-L-Lys-D-Ala-D-Ala)](n+1)-di-trans,octa-cis-undecaprenyl diphosphate + di-trans,octa-cis-undecaprenyl diphosphate + H(+) [RHEA:23708]
Member: UDP-N-acetylmuramoyl-tripeptide--D-alanyl-D-alanine ligase (EC 6.3.2.10). Genes: murF (SAMN04489710_107138, A0A1I1VZ47)
  D-alanyl-D-alanine + UDP-N-acetyl-alpha-D-muramoyl-L-alanyl-gamma-D-glutamyl-meso-2,6-diaminopimelate + ATP = UDP-N-acetyl-alpha-D-muramoyl-L-alanyl-gamma-D-glutamyl-meso-2,6-diaminopimeloyl-D-alanyl-D-alanine + ADP + phosphate + H(+) [RHEA:28374]
Member: phospho-N-acetylmuramoyl-pentapeptide-transferase (EC 2.7.8.13). Genes: mraY (SAMN04489710_107137, A0A1I1VZ40)
  UDP-N-acetyl-alpha-D-muramoyl-L-alanyl-gamma-D-glutamyl-meso-2,6-diaminopimeloyl-D-alanyl-D-alanine + di-trans,octa-cis-undecaprenyl phosphate = di-trans,octa-cis-undecaprenyl diphospho-N-acetyl-alpha-D-muramoyl-L-alanyl-D-glutamyl-meso-2,6-diaminopimeloyl-D-alanyl-D-alanine + UMP [RHEA:28386]
Member: undecaprenyldiphospho-muramoylpentapeptide beta-N-acetylglucosaminyltransferase (EC 2.4.1.227). Genes: murG (SAMN04489710_107134, A0A1I1VZ05)
  di-trans,octa-cis-undecaprenyl diphospho-N-acetyl-alpha-D-muramoyl-L-alanyl-D-glutamyl-meso-2,6-diaminopimeloyl-D-alanyl-D-alanine + UDP-N-acetyl-alpha-D-glucosamine = di-trans,octa-cis-undecaprenyl diphospho-[N-acetyl-alpha-D-glucosaminyl-(1->4)]-N-acetyl-alpha-D-muramoyl-L-alanyl-D-glutamyl-meso-2,6-diaminopimeloyl-D-alanyl-D-alanine + UDP + H(+) [RHEA:31227]
Other members. Genes: murJ (SAMN04489710_101243, A0A1I1RVD2), SAMN04489710_103267 (A0A1I1TBM8), SAMN04489710_1055 (A0A1I1UF72), mrdA (SAMN04489710_10547, A0A1I1UHU2), ftsI (SAMN04489710_107140, A0A1I1VSP4)
